Pathway: Protein export - Nguyenibacter sp. L1
KEGG pathway ngu03060
Organism: Nguyenibacter sp. L1 (Prokaryotes > Bacteria > Alphaproteobacteria > Nguyenibacter)
Derived from the reference map by orthology, which does not show that the pathway is active here.
Class: Genetic Information Processing > Folding, sorting and degradation

Genes
* secY (QN315_16350): preprotein translocase subunit SecY [K03076]
* secE (QN315_15070): preprotein translocase subunit SecE [K03073]
* secG (QN315_00690): preprotein translocase subunit SecG [K03075]
* secF (QN315_19340): protein translocase subunit SecF [K03074]
* secD (QN315_19345): protein translocase subunit SecD [K12257]
* yajC (QN315_01950): preprotein translocase subunit YajC [K03210]
* yidC (QN315_01755): membrane protein insertase YidC [K03217]
* secA (QN315_15490): preprotein translocase subunit SecA [K03070; EC 7.4.2.8]
* secB (QN315_01465): protein-export chaperone SecB [K03071]
* ffh (QN315_18315): signal recognition particle protein [K03106; EC 3.6.5.4]
* ftsY (QN315_02540): signal recognition particle-docking protein FtsY [K03110]
* QN315_14635: twin-arginine translocase TatA/TatE family subunit [K03116]
* tatB (QN315_02140): Sec-independent protein translocase protein TatB [K03117]
* tatC (QN315_02135): twin-arginine translocase subunit TatC [K03118]
* lepB (QN315_01855): signal peptidase I [K03100; EC 3.4.21.89]
* lspA (QN315_14665): signal peptidase II [K03101; EC 3.4.23.36]
